# Protein homeostasis > proteolysis > metallopeptidase activities > FtsH endopeptidase activities > FtsH plastidial protease complexes > component FtsH1/2/5/6/8

Organism: Oryza sativa Japonica Group
Source: MapMan bin assignment (MapMan store resource 541)

Genes assigned to this bin (3):
- LOC4340563 (ATP-dependent zinc metalloprotease FTSH 6, chloroplastic-like)
- LOC4341796 (ATP-dependent zinc metalloprotease FTSH 2, chloroplastic-like)
- LOC4342113 (ATP-dependent zinc metalloprotease FTSH 1, chloroplastic-like)

Identifier: 19.4.5.8.2.1
Parent bin: Protein homeostasis > proteolysis > metallopeptidase activities > FtsH endopeptidase activities > FtsH plastidial protease complexes
